Cysteine and methionine metabolism - Martelella sp. AD-3
KEGG pathway maad00270
Organism: Martelella sp. AD-3 (Prokaryotes > Bacteria > Alphaproteobacteria > Martelella)
Projected from a reference pathway through KEGG orthologs, so not all of it need apply to this organism.
Class: Metabolism > Amino acid metabolism

Cysteine biosynthesis, serine => cysteine (module M00021, complete in this genome)
1. L-Serine <=> O-Acetyl-L-serine. L-Serine + Acetyl-CoA <=> O-Acetyl-L-serine + CoA (R00586, EC 2.3.1.30). Catalysed by serine O-acetyltransferase: AZF01_11870.
2. O-Acetyl-L-serine + Hydrogen sulfide => L-Cysteine. O-Acetyl-L-serine + Hydrogen sulfide <=> L-Cysteine + Acetate (R00897, EC 2.5.1.47). Catalysed by cysteine synthase: AZF01_14155, AZF01_08445.

Methionine biosynthesis, aspartate => homoserine => methionine (module M00017, partly present)
1. L-Aspartate => 4-Phospho-L-aspartate. ATP + L-Aspartate <=> ADP + 4-Phospho-L-aspartate (R00480, EC 2.7.2.4). Catalysed by aspartate kinase: AZF01_00125, AZF01_19005.
2. 4-Phospho-L-aspartate => L-Aspartate 4-semialdehyde. L-Aspartate 4-semialdehyde + Orthophosphate + NADP+ <=> 4-Phospho-L-aspartate + NADPH + H+ (R02291, EC 1.2.1.11). Catalysed by aspartate-semialdehyde dehydrogenase: AZF01_00790.
3. L-Aspartate 4-semialdehyde <=> L-Homoserine. L-Homoserine + NAD+ <=> L-Aspartate 4-semialdehyde + NADH + H+ (R01773, EC 1.1.1.3). Catalysed by homoserine dehydrogenase: AZF01_11575. Alternatively: L-Homoserine + NADP+ <=> L-Aspartate 4-semialdehyde + NADPH + H+ (R01775, EC 1.1.1.3). Catalysed by homoserine dehydrogenase: AZF01_11575.
4. L-Homoserine <=> O-Succinyl-L-homoserine. Succinyl-CoA + L-Homoserine <=> CoA + O-Succinyl-L-homoserine (R01777, EC 2.3.1.46). Catalysed by homoserine O-succinyltransferase/O-acetyltransferase: AZF01_01045.
5. O-Succinyl-L-homoserine => L-Cystathionine. Reaction R03260. No gene is listed for this step.
6. From the product of step 3: L-Homoserine => O-Phospho-L-homoserine. Reaction R01771. No gene is listed for this step.
7. O-Phospho-L-homoserine => L-Cystathionine. Reaction R13363. No gene is listed for this step.
8. L-Cystathionine => L-Homocysteine. L-Cystathionine + H2O <=> L-Homocysteine + Ammonia + Pyruvate (R01286, EC 4.4.1.13). Catalysed by cysteine-S-conjugate beta-lyase: AZF01_11895; cysteine-S-conjugate beta-lyase: AZF01_07065.
9. L-Homocysteine => L-Methionine. 5-Methyltetrahydrofolate + L-Homocysteine <=> Tetrahydrofolate + L-Methionine (R00946, EC 2.1.1.13). Catalysed by 5-methyltetrahydrofolate--homocysteine methyltransferase: AZF01_10290. Alternatively: 5-Methyltetrahydropteroyltri-L-glutamate + L-Homocysteine <=> Tetrahydropteroyltri-L-glutamate + L-Methionine (R04405, EC 2.1.1.14). Catalysed by 5-methyltetrahydropteroyltriglutamate--homocysteine methyltransferase: AZF01_20645.

Methionine degradation (module M00035, partly present)
1. L-Methionine => S-Adenosyl-L-methionine. Orthophosphate + Diphosphate + S-Adenosyl-L-methionine <=> ATP + L-Methionine + H2O (R00177, EC 2.5.1.6). Catalysed by S-adenosylmethionine synthetase: AZF01_12615.
2. S-Adenosyl-L-methionine => S-Adenosyl-L-homocysteine. Reaction R04858. No gene is listed for this step.
3. S-Adenosyl-L-homocysteine => L-Homocysteine. S-Adenosyl-L-homocysteine + H2O <=> Adenosine + L-Homocysteine (R00192, EC 3.13.2.1). Catalysed by adenosylhomocysteinase: AZF01_19940, AZF01_20830.
4. L-Serine + L-Homocysteine => L-Cystathionine. Reaction R01290. No gene is listed for this step.

Further reactions
  5'-Methylthioadenosine => 5-Methylthio-D-ribose. 5'-Methylthioadenosine + H2O <=> Adenine + 5-Methylthio-D-ribose (R01401, EC 3.2.2.9). Catalysed by adenosylhomocysteine nucleosidase: AZF01_13890.
  5'-Methylthioadenosine => S-Methyl-5-thio-D-ribose 1-phosphate. 5'-Methylthioadenosine + Orthophosphate <=> Adenine + S-Methyl-5-thio-D-ribose 1-phosphate (R01402, EC 2.4.2.28). Catalysed by purine-nucleoside/S-methyl-5'-thioadenosine phosphorylase / adenosine deaminase: AZF01_02830.
  S-Adenosyl-L-homocysteine => S-Ribosyl-L-homocysteine. S-Adenosyl-L-homocysteine + H2O <=> S-Ribosyl-L-homocysteine + Adenine (R00194, EC 3.2.2.9). Catalysed by adenosylhomocysteine nucleosidase: AZF01_13890.
  Methanethiol => L-Methionine. O-Acetyl-L-homoserine + Methanethiol <=> L-Methionine + Acetate (R00651, EC 2.5.1.49). Catalysed by O-acetylhomoserine (thiol)-lyase: AZF01_10140.
  5'-Methylthioadenosine => 5'-S-Methyl-5'-thioinosine. 5'-Methylthioadenosine + H2O <=> 5'-S-Methyl-5'-thioinosine + Ammonia (R09660, EC 3.5.4.31). Catalysed by 5-methylthioadenosine/S-adenosylhomocysteine deaminase: AZF01_04455, AZF01_14280.
  S-Inosyl-L-homocysteine => S-Adenosyl-L-homocysteine. S-Adenosyl-L-homocysteine + H2O <=> S-Inosyl-L-homocysteine + Ammonia (R00193, EC 3.5.4.28). Catalysed by 5-methylthioadenosine/S-adenosylhomocysteine deaminase: AZF01_04455, AZF01_14280.
  L-Homoserine => O-Acetyl-L-homoserine. Acetyl-CoA + L-Homoserine <=> CoA + O-Acetyl-L-homoserine (R01776, EC 2.3.1.31). Catalysed by homoserine O-succinyltransferase/O-acetyltransferase: AZF01_01045.
  O-Acetyl-L-homoserine => L-Homocysteine. O-Acetyl-L-homoserine + Hydrogen sulfide <=> L-Homocysteine + Acetate (R01287, EC 2.5.1.49). Catalysed by O-acetylhomoserine (thiol)-lyase: AZF01_10140.
  O-Acetyl-L-homoserine => L-Homocysteine. O-Acetyl-L-homoserine + Thiosulfate + Thioredoxin + H+ <=> L-Homocysteine + Sulfite + Thioredoxin disulfide + Acetate (R02026). Catalysed by O-acetylhomoserine (thiol)-lyase: AZF01_10140.
  2-Oxobutanoate <=> (S)-2-Aminobutanoate. (S)-2-Aminobutanoate + 2-Oxoglutarate <=> 2-Oxobutanoate + L-Glutamate (R10991, EC 2.6.1.42). Catalysed by branched-chain amino acid aminotransferase: AZF01_13470.
  (S)-2-Aminobutanoate => gamma-L-Glutamyl-L-2-aminobutyrate. ATP + L-Glutamate + (S)-2-Aminobutanoate <=> ADP + Orthophosphate + gamma-L-Glutamyl-L-2-aminobutyrate (R10993, EC 6.3.2.2). Catalysed by glutamate---cysteine ligase: AZF01_13005.
  gamma-L-Glutamyl-L-2-aminobutyrate => Ophthalmate. ATP + gamma-L-Glutamyl-L-2-aminobutyrate + Glycine <=> ADP + Orthophosphate + Ophthalmate (R10994, EC 6.3.2.3). Catalysed by glutathione synthase: AZF01_00465.
  O-Succinyl-L-homoserine => L-Homocysteine. O-Succinyl-L-homoserine + Hydrogen sulfide <=> L-Homocysteine + Succinate (R01288, EC 2.5.1.-). Catalysed by O-succinylhomoserine sulfhydrylase: AZF01_02120.
  L-Cysteine <=> Pyruvate. L-Cysteine + H2O <=> Hydrogen sulfide + Pyruvate + Ammonia (R00782, EC 4.4.1.13). Catalysed by cysteine-S-conjugate beta-lyase: AZF01_11895; cysteine-S-conjugate beta-lyase: AZF01_07065.
  3-Sulfino-L-alanine => 3-Sulfinylpyruvate. 3-Sulfino-L-alanine + 2-Oxoglutarate <=> 3-Sulfinylpyruvate + L-Glutamate (R02619, EC 2.6.1.1). Catalysed by aspartate aminotransferase: AZF01_04655.
  Mercaptopyruvate => Pyruvate. Mercaptopyruvate + Thioredoxin <=> Hydrogen sulfide + Pyruvate + Thioredoxin disulfide (R03105, EC 2.8.1.2). Catalysed by thiosulfate/3-mercaptopyruvate sulfurtransferase: AZF01_07095, sseA (AZF01_08435), sseA (AZF01_22400).
  L-Cysteine <=> Mercaptopyruvate. L-Cysteine + 2-Oxoglutarate <=> Mercaptopyruvate + Glutamate (R00896, EC 2.6.1.1). Catalysed by aspartate aminotransferase: AZF01_04655.
  L-Cysteate <=> 3-Sulfopyruvate. L-Cysteate + 2-Oxoglutarate <=> 3-Sulfopyruvate + L-Glutamate (R02433, EC 2.6.1.1). Catalysed by aspartate aminotransferase: AZF01_04655.
  L-Cystine => Thiocysteine. L-Cystine + H2O <=> Pyruvate + Ammonia + Thiocysteine (R02408, EC 4.4.1.13). Catalysed by cysteine-S-conjugate beta-lyase: AZF01_11895; cysteine-S-conjugate beta-lyase: AZF01_07065.
  L-Serine => Dehydroalanine. L-Serine <=> Dehydroalanine + H2O (R00590, EC 4.3.1.17). Catalysed by L-serine dehydratase: AZF01_11925.
  O-Phospho-L-serine <=> 3-Phosphonooxypyruvate. O-Phospho-L-serine + 2-Oxoglutarate <=> 3-Phosphonooxypyruvate + L-Glutamate (R04173, EC 2.6.1.52). Catalysed by phosphoserine aminotransferase: AZF01_05255.
  3-Phosphonooxypyruvate <=> 3-Phospho-D-glycerate. 3-Phospho-D-glycerate + NAD+ <=> 3-Phosphonooxypyruvate + NADH + H+ (R01513, EC 1.1.1.95). Catalysed by D-3-phosphoglycerate dehydrogenase / 2-oxoglutarate reductase: AZF01_05260.
  O-Phospho-L-serine => L-Cysteine. O-Phospho-L-serine + Hydrogen sulfide <=> L-Cysteine + Orthophosphate (R07274, EC 2.5.1.47). Catalysed by cysteine synthase: AZF01_14155, AZF01_08445.
  (2R)-3-Sulfolactate <=> 3-Sulfopyruvate. (2R)-3-Sulfolactate + NAD+ <=> 3-Sulfopyruvate + NADH + H+ (R07136, EC 1.1.1.37). Catalysed by malate dehydrogenase: AZF01_04145.

Modules complete in this genome
  Cysteine biosynthesis, serine => cysteine (M00021)
